Organism: Methylobacterium radiotolerans JCM 2831. Proteins placed by automatic annotation (unreviewed entries).

Member: UDP-N-acetylmuramate dehydrogenase (EC 1.3.1.98). Genes: murB (Mrad2831_2354, B1LXZ2)
  UDP-N-acetyl-alpha-D-muramate + NADP(+) = UDP-N-acetyl-3-O-(1-carboxyvinyl)-alpha-D-glucosamine + NADPH + H(+) [RHEA:12248]
Member: glutamate racemase (EC 5.1.1.3). Genes: murI (Mrad2831_0781, B1LXM6)
  L-glutamate = D-glutamate [RHEA:12813]
Member: UDP-N-acetylmuramoyl-L-alanine--D-glutamate ligase (EC 6.3.2.9). Genes: murD (Mrad2831_2359, B1LXZ7)
  UDP-N-acetyl-alpha-D-muramoyl-L-alanine + D-glutamate + ATP = UDP-N-acetyl-alpha-D-muramoyl-L-alanyl-D-glutamate + ADP + phosphate + H(+) [RHEA:16429]
Member: UDP-N-acetylmuramoyl-L-alanyl-D-glutamate--2,6-diaminopimelate ligase (EC 6.3.2.13). Genes: murE (Mrad2831_2362, B1LY00)
  UDP-N-acetyl-alpha-D-muramoyl-L-alanyl-D-glutamate + meso-2,6-diaminopimelate + ATP = UDP-N-acetyl-alpha-D-muramoyl-L-alanyl-gamma-D-glutamyl-meso-2,6-diaminopimelate + ADP + phosphate + H(+) [RHEA:23676]
Member: peptidoglycan glycosyltransferase (EC 2.4.99.28). Genes: Mrad2831_0314 (B1LS90), mtgA (Mrad2831_0611, B1LVH7), Mrad2831_3611 (B1LVT7), Mrad2831_0878 (B1LYR1), Mrad2831_0912 (B1LZM4), Mrad2831_4359 (B1M3I5), Mrad2831_3175 (B1M6R6)
  [GlcNAc-(1->4)-Mur2Ac(oyl-L-Ala-gamma-D-Glu-L-Lys-D-Ala-D-Ala)](n)-di-trans,octa-cis-undecaprenyl diphosphate + beta-D-GlcNAc-(1->4)-Mur2Ac(oyl-L-Ala-gamma-D-Glu-L-Lys-D-Ala-D-Ala)-di-trans,octa-cis-undecaprenyl diphosphate = [GlcNAc-(1->4)-Mur2Ac(oyl-L-Ala-gamma-D-Glu-L-Lys-D-Ala-D-Ala)](n+1)-di-trans,octa-cis-undecaprenyl diphosphate + di-trans,octa-cis-undecaprenyl diphosphate + H(+) [RHEA:23708]
Member: UDP-N-acetylmuramoyl-tripeptide--D-alanyl-D-alanine ligase (EC 6.3.2.10). Genes: murF (Mrad2831_2361, B1LXZ9)
  D-alanyl-D-alanine + UDP-N-acetyl-alpha-D-muramoyl-L-alanyl-gamma-D-glutamyl-meso-2,6-diaminopimelate + ATP = UDP-N-acetyl-alpha-D-muramoyl-L-alanyl-gamma-D-glutamyl-meso-2,6-diaminopimeloyl-D-alanyl-D-alanine + ADP + phosphate + H(+) [RHEA:28374]
Other members. Genes: Mrad2831_1859 (B1LSH3), Mrad2831_5015 (B1LU29), Mrad2831_5373 (B1LYD6), Mrad2831_5407 (B1LYH0), Mrad2831_3901 (B1LZ33), Mrad2831_3909 (B1LZ41), Mrad2831_5602 (B1M0M5), Mrad2831_1023 (B1M0R2), Mrad2831_1046 (B1M0T5), Mrad2831_1083 (B1M0X2), Mrad2831_2752 (B1M320), Mrad2831_2805 (B1M373), Mrad2831_2917 (B1M424), Mrad2831_2936 (B1M443), Mrad2831_4470 (B1M4X5), murJ (Mrad2831_4498, B1M503), Mrad2831_1507 (B1M5B1), Mrad2831_3315 (B1M7Z0), Mrad2831_4771 (B1M811)

Pathway: peptidoglycan biosynthesis (cell wall biogenesis) in Methylobacterium radiotolerans JCM 2831.
